Terpenoid backbone biosynthesis - Acidovorax radicis
KEGG pathway arad00900
Organism: Acidovorax radicis (Prokaryotes > Bacteria > Betaproteobacteria > Acidovorax)
Derived from the reference map by orthology, which does not show that the pathway is active here.
Class: Metabolism > Metabolism of terpenoids and polyketides

Terpenoids, also known as isoprenoids, are a large class of natural products consisting of isoprene (C5) units. There are two biosynthetic pathways, the mevalonate pathway and the non-mevalonate pathway or the MEP/DOXP pathway, for the terpenoid building blocks: isopentenyl diphosphate (IPP) and dimethylallyl diphosphate (DMAPP). The action of prenyltransferases then generates higher-order building blocks: geranyl diphosphate (GPP), farsenyl diphosphate (FPP), and geranylgeranyl diphosphate (GGPP), which are the precursors of monoterpenoids (C10), sesquiterpenoids (C15), and diterpenoids (C20), respectively. Condensation of these building blocks gives rise to the precursors of sterols (C30) and carotenoids (C40). The MEP/DOXP pathway is absent in higher animals and fungi, but in green plants the MEP/DOXP and mevalonate pathways co-exist in separate cellular compartments. The MEP/DOXP pathway, operating in the plastids, is responsible for the formation of essential oil monoterpenes and linalyl acetate, some sesquiterpenes, diterpenes, and carotenoids and phytol. The mevalonate pathway, operating in the cytosol, gives rise to triterpenes, sterols, and most sesquiterpenes.

## C5 isoprenoid biosynthesis, non-mevalonate pathway (module M00096, partly present)
Step 1: D-Glyceraldehyde 3-phosphate + Pyruvate <=> 1-Deoxy-D-xylulose 5-phosphate. Pyruvate + D-Glyceraldehyde 3-phosphate <=> 1-Deoxy-D-xylulose 5-phosphate + CO2 (R05636, EC 2.2.1.7). Catalysed by 1-deoxy-D-xylulose-5-phosphate synthase: dxs (KI609_16970).
Step 2: 1-Deoxy-D-xylulose 5-phosphate => 2-C-Methyl-D-erythritol 4-phosphate. 2-C-Methyl-D-erythritol 4-phosphate + NADP+ <=> 1-Deoxy-D-xylulose 5-phosphate + NADPH + H+ (R05688, EC 1.1.1.267). Catalysed by 1-deoxy-D-xylulose-5-phosphate reductoisomerase: ispC (KI609_08785).
Step 3: 2-C-Methyl-D-erythritol 4-phosphate => 4-(Cytidine 5'-diphospho)-2-C-methyl-D-erythritol. 2-C-Methyl-D-erythritol 4-phosphate + CTP <=> 4-(Cytidine 5'-diphospho)-2-C-methyl-D-erythritol + Diphosphate (R05633, EC 2.7.7.60). Catalysed by 2-C-methyl-D-erythritol 4-phosphate cytidylyltransferase: KI609_14680.
Step 4: 4-(Cytidine 5'-diphospho)-2-C-methyl-D-erythritol => 2-Phospho-4-(cytidine 5'-diphospho)-2-C-methyl-D-erythritol. 4-(Cytidine 5'-diphospho)-2-C-methyl-D-erythritol + ATP <=> 2-Phospho-4-(cytidine 5'-diphospho)-2-C-methyl-D-erythritol + ADP (R05634, EC 2.7.1.148). Catalysed by 4-diphosphocytidyl-2-C-methyl-D-erythritol kinase: ispE (KI609_17990).
Step 5: 2-Phospho-4-(cytidine 5'-diphospho)-2-C-methyl-D-erythritol => 2-C-Methyl-D-erythritol 2,4-cyclodiphosphate. 2-Phospho-4-(cytidine 5'-diphospho)-2-C-methyl-D-erythritol <=> 2-C-Methyl-D-erythritol 2,4-cyclodiphosphate + CMP (R05637, EC 4.6.1.12). Catalysed by 2-C-methyl-D-erythritol 2,4-cyclodiphosphate synthase: ispF (KI609_14675).
Step 6: 2-C-Methyl-D-erythritol 2,4-cyclodiphosphate => 1-Hydroxy-2-methyl-2-butenyl 4-diphosphate. 2-C-Methyl-D-erythritol 2,4-cyclodiphosphate + 2 Reduced ferredoxin <=> 1-Hydroxy-2-methyl-2-butenyl 4-diphosphate + H2O + 2 Oxidized ferredoxin (R08689, EC 1.17.7.1). Catalysed by (E)-4-hydroxy-3-methylbut-2-enyl-diphosphate synthase: ispG (KI609_08440). Alternatively: 1-Hydroxy-2-methyl-2-butenyl 4-diphosphate + H2O + Oxidized flavodoxin <=> 2-C-Methyl-D-erythritol 2,4-cyclodiphosphate + Reduced flavodoxin (R10859, EC 1.17.7.3). Catalysed by (E)-4-hydroxy-3-methylbut-2-enyl-diphosphate synthase: ispG.
Step 7: 1-Hydroxy-2-methyl-2-butenyl 4-diphosphate => Isopentenyl diphosphate. 1-Hydroxy-2-methyl-2-butenyl 4-diphosphate + 2 Reduced ferredoxin + 2 H+ <=> Isopentenyl diphosphate + 2 Oxidized ferredoxin + H2O (R05884, EC 1.17.7.4). Catalysed by 4-hydroxy-3-methylbut-2-en-1-yl diphosphate reductase: ispH (KI609_05505).
Step 8: Isopentenyl diphosphate <=> Dimethylallyl diphosphate. Reaction R01123. No gene is listed for this step.

## C10-C20 isoprenoid biosynthesis, bacteria (module M00364, partly present)
Step 1: Dimethylallyl diphosphate + Isopentenyl diphosphate => Geranyl diphosphate. Dimethylallyl diphosphate + Isopentenyl diphosphate <=> Diphosphate + Geranyl diphosphate (R01658, EC 2.5.1.1). Catalysed by farnesyl diphosphate synthase: KI609_16975.
Step 2: Geranyl diphosphate + Isopentenyl diphosphate => trans,trans-Farnesyl diphosphate. Geranyl diphosphate + Isopentenyl diphosphate <=> Diphosphate + trans,trans-Farnesyl diphosphate (R02003, EC 2.5.1.10). Catalysed by farnesyl diphosphate synthase: KI609_16975.
Step 3: trans,trans-Farnesyl diphosphate + Isopentenyl diphosphate => Geranylgeranyl diphosphate. Reaction R02061. No gene is listed for this step.

## Further reactions
  Acetyl-CoA <=> Acetoacetyl-CoA. 2 Acetyl-CoA <=> CoA + Acetoacetyl-CoA (R00238, EC 2.3.1.16, 2.3.1.9). Catalysed by acetyl-CoA C-acetyltransferase: KI609_00875, KI609_03560, KI609_11680, KI609_13265, KI609_19795, KI609_11045.
  trans-Anhydromevalonate 5-phosphate => Isopentenyl phosphate. trans-Anhydromevalonate 5-phosphate <=> Isopentenyl phosphate + CO2 (R12895, EC 4.1.1.126). Catalysed by flavin prenyltransferase: KI609_22635.
  1-Hydroxy-2-methyl-2-butenyl 4-diphosphate => Dimethylallyl diphosphate. Dimethylallyl diphosphate + 2 Oxidized ferredoxin + H2O <=> 1-Hydroxy-2-methyl-2-butenyl 4-diphosphate + 2 Reduced ferredoxin + 2 H+ (R08210, EC 1.17.7.4). Catalysed by 4-hydroxy-3-methylbut-2-en-1-yl diphosphate reductase: ispH.
  trans,trans-Farnesyl diphosphate => di-trans,poly-cis-Undecaprenyl diphosphate. trans,trans-Farnesyl diphosphate + 8 Isopentenyl diphosphate <=> di-trans,poly-cis-Undecaprenyl diphosphate + 8 Diphosphate (R06447, EC 2.5.1.31). Catalysed by undecaprenyl diphosphate synthase: uppS (KI609_08775).
  trans,trans-Farnesyl diphosphate => all-trans-Octaprenyl diphosphate. trans,trans-Farnesyl diphosphate + 5 Isopentenyl diphosphate <=> all-trans-Octaprenyl diphosphate + 5 Diphosphate (R09248, EC 2.5.1.90). Catalysed by octaprenyl-diphosphate synthase: KI609_18295.
  S-Farnesyl protein => Protein C-terminal S-farnesyl-L-cysteine. S-Farnesyl protein + H2O <=> Protein C-terminal S-farnesyl-L-cysteine + Peptide (R09845, EC 3.4.24.84). Catalysed by STE24 endopeptidase: KI609_06410.
